Clusters of the STRING functional association network
Organism: Juglans regia

Mixed, incl. Regulation of nucleus size, and Root hair elongation: LOC108984946, LOC108991468, LOC109002323, LOC109012474, LOC109015811
Mixed, incl. Zinc finger protein ZAT1/4/9, and Protein of unknown function (DUF4005): LOC108984659, LOC108985053, LOC108985538, LOC108987229, LOC108989911, LOC108991049, LOC108998728, LOC109008851, LOC109009140, LOC109009772, LOC109010142, LOC109013219, LOC109013602, LOC109022317
Mixed, incl. Zinc finger protein ZAT1/4/9, and Tudor-like domain present in plant sequences.: LOC108989911, LOC108998728, LOC109009140, LOC109009772, LOC109013219, LOC109022317
Mixed, incl. C2H2-type zinc-finger protein AZF1/2/3-like, and Ovate protein family: LOC108985538, LOC108987229, LOC109008851, LOC109010142, LOC109013602
Mixed, incl. Lipid phosphorylation, and Bromodomain, conserved site: LOC108985032, LOC108987327, LOC108988035, LOC109001698, LOC109006651
Mixed, incl. Phospholipase D activity, and Chloroplast accumulation movement: LOC108979045, LOC108983503, LOC108986381, LOC108986766, LOC108987562, LOC108988674, LOC108991809, LOC109000570, LOC109000692, LOC109002638, LOC109006309, LOC109016667, LOC109016800
Mixed, incl. Ovate protein family, and Transcription factor bHLH95-like, basic helix-loop-helix domain: LOC108979045, LOC108986381, LOC108986766, LOC108987562, LOC108988674, LOC109006309, LOC109016800
Mixed, incl. QLQ, and LNK family: LOC108979493, LOC108979921, LOC108986032, LOC108988916, LOC108989290, LOC108989381, LOC109002208, LOC109004092, LOC109007222, LOC109007677, LOC109010054, LOC109010329, LOC109013489, LOC109013896, LOC109016958, LOC109019434
Mixed, incl. QLQ, and Lipid phosphorylation: LOC108979493, LOC108986032, LOC108989381, LOC109004092, LOC109010054, LOC109010329, LOC109013489, LOC109013896, LOC109016958, LOC109019434
Mixed, incl. QLQ, and Lipid phosphorylation: LOC108979493, LOC108989381, LOC109004092, LOC109010054, LOC109019434
CO/COL/TOC1, conserved site, and Transcription factor AIB/MYC-like: LOC108979129, LOC108979265, LOC108980095, LOC108982287, LOC108984090, LOC108986652, LOC108988695, LOC108989275, LOC108990250, LOC108991856, LOC108993250, LOC108993751, LOC108995501, LOC109001963, LOC109002723, LOC109003977, LOC109004963, LOC109006194, LOC109015447, LOC109016009, LOC109016100, LOC109016501, LOC109018296, LOC109022050
CO/COL/TOC1, conserved site, and Transcription factor AIB/MYC-like: LOC108979129, LOC108979265, LOC108980095, LOC108982287, LOC108984090, LOC108988695, LOC108991856, LOC108993250, LOC108993751, LOC108995501, LOC109001963, LOC109002723, LOC109003977, LOC109004963, LOC109006194, LOC109022050
CO/COL/TOC1, conserved site, and Transcription factor AIB/MYC-like: LOC108979265, LOC108980095, LOC108984090, LOC108988695, LOC108991856, LOC108993250, LOC108995501, LOC109002723, LOC109003977, LOC109006194
CO/COL/TOC1, conserved site, and Transport inhibitor response 1 domain: LOC108980095, LOC108991856, LOC108993250, LOC109002723, LOC109006194
Tify domain, and Ninja family: LOC108986652, LOC108990250, LOC109015447, LOC109016009, LOC109016100
Mostly uncharacterized, incl. NET domain, and TFIIS helical bundle-like domain: LOC108979146, LOC108979780, LOC108980693, LOC108980817, LOC108983409, LOC108983484, LOC108983591, LOC108984031, LOC108984793, LOC108985875, LOC108986214, LOC108986230, LOC108986288, LOC108987525, LOC108988795, LOC108988973, LOC108989406, LOC108991126, LOC108991911, LOC108992181, LOC108992432, LOC108993163, LOC108994210, LOC108995816, LOC108996456, LOC108996841, LOC108997489, LOC108997646, LOC108998099, LOC109001793, LOC109003270, LOC109003864, LOC109004312, LOC109004418, LOC109005149, LOC109006140, LOC109006835, LOC109006971, LOC109007277, LOC109008564, LOC109009187, LOC109009186, LOC109009626, LOC109010474, LOC109010776, LOC109010761, LOC109011509, LOC109013107, LOC109013438, LOC109013492, LOC109015183, LOC109017355, LOC109017985, LOC109018806, LOC109018805, LOC109019204, LOC109019797, LOC109020258, LOC109021989
Mostly uncharacterized, incl. NET domain, and TFIIS helical bundle-like domain: LOC108979146, LOC108979780, LOC108980693, LOC108983409, LOC108983484, LOC108983591, LOC108984031, LOC108984793, LOC108985875, LOC108986214, LOC108986230, LOC108986288, LOC108987525, LOC108988795, LOC108991126, LOC108991911, LOC108992432, LOC108993163, LOC108994210, LOC108995816, LOC108996456, LOC108996841, LOC108997489, LOC108997646, LOC108998099, LOC109001793, LOC109004312, LOC109004418, LOC109006140, LOC109006835, LOC109006971, LOC109007277, LOC109008564, LOC109009187, LOC109009186, LOC109009626, LOC109010474, LOC109010761, LOC109011509, LOC109013438, LOC109013492, LOC109015183, LOC109017355, LOC109017985, LOC109018806, LOC109018805, LOC109019204, LOC109020258
Mostly uncharacterized, incl. NET domain, and Protein WVD2-like 7: LOC108979780, LOC108980693, LOC108983484, LOC108983591, LOC108984031, LOC108984793, LOC108985875, LOC108986214, LOC108986230, LOC108987525, LOC108988795, LOC108992432, LOC108993163, LOC108994210, LOC108995816, LOC108996456, LOC108996841, LOC108998099, LOC109001793, LOC109004312, LOC109006140, LOC109006835, LOC109006971, LOC109007277, LOC109008564, LOC109009187, LOC109009186, LOC109009626, LOC109010474, LOC109010761, LOC109013438, LOC109013492, LOC109017355, LOC109017985, LOC109018806, LOC109018805, LOC109020258
Mixed, incl. QWRF family, and DUF3741-associated sequence motif: LOC108979780, LOC108980693, LOC108983484, LOC108984031, LOC108984793, LOC108986214, LOC108987525, LOC108988795, LOC108992432, LOC108993163, LOC108994210, LOC108995816, LOC108996456, LOC108996841, LOC108998099, LOC109006140, LOC109006971, LOC109008564, LOC109013492, LOC109020258
Mixed, incl. QWRF family, and Negative regulation of anther dehiscence: LOC108979780, LOC108980693, LOC108983484, LOC108986214, LOC108987525, LOC108988795, LOC108992432, LOC108993163, LOC108994210, LOC108995816, LOC108996841, LOC109006140, LOC109006971, LOC109008564, LOC109013492
Mixed, incl. At1g76070-like, and Protein LONGIFOLIA 1/2: LOC108983484, LOC108992432, LOC108993163, LOC108994210, LOC109006971, LOC109008564, LOC109013492
Mixed, incl. Negative regulation of anther dehiscence, and Domain of unknown function (DUF4793): LOC108979780, LOC108980693, LOC108986214, LOC108987525, LOC108995816, LOC108996841
Mixed, incl. METABOLIC NETWORK MODULATOR 1-like, and G-box binding protein MFMR: LOC108984031, LOC108984793, LOC108996456, LOC108998099, LOC109020258
DTW domain-containing protein DTWD2/TAPT, and tRNA-dihydrouridine synthase: LOC108988195, LOC108993622, LOC108994190, LOC109004633, LOC109016895
Mixed, incl. Protein WVD2-like 7, and Transmembrane protein At4g13530-like: LOC108983591, LOC108985875, LOC108986230, LOC109001793, LOC109004312, LOC109006835, LOC109007277, LOC109009187, LOC109009186, LOC109009626, LOC109010474, LOC109010761, LOC109013438, LOC109017355, LOC109017985, LOC109018806, LOC109018805
Mixed, incl. Transmembrane protein At4g13530-like, and Protein WVD2-like 7: LOC108983591, LOC108985875, LOC109004312, LOC109007277, LOC109009187, LOC109009626, LOC109010474, LOC109010761, LOC109017985, LOC109018806, LOC109018805
Mixed, incl. Protein WVD2-like 7, and Transmembrane protein At4g13530-like: LOC108985875, LOC109004312, LOC109009626, LOC109010761, LOC109017985, LOC109018805
Mixed, incl. Transmembrane protein At4g13530-like, and Putative transcription factor GTE, bromodomain: LOC108983591, LOC109007277, LOC109009187, LOC109010474, LOC109018806
Mixed, incl. WPP domain-associated protein, and Protein WVD2-like 7: LOC108986230, LOC109001793, LOC109006835, LOC109009186, LOC109013438, LOC109017355
Mixed, incl. TFIIS helical bundle-like domain, and Uncharacterized protein At1g76660-like: LOC108979146, LOC108986288, LOC108991126, LOC108997489, LOC108997646, LOC109004418, LOC109011509, LOC109015183
Mixed, incl. Myb family transcription factor HRS1-like, and Histone methyltransferase activity (H3-K4 specific): LOC108988973, LOC108989406, LOC108992181, LOC109003270, LOC109003864, LOC109005149, LOC109010776, LOC109013107, LOC109019797, LOC109021989
Histone methyltransferase activity (H3-K4 specific), and Regulation of gene expression, epigenetic: LOC109003864, LOC109005149, LOC109010776, LOC109013107, LOC109021989
Mostly uncharacterized, incl. miRNA-mediated gene silencing, and Mitochondrial electron transport, ubiquinol to cytochrome c: LOC108979603, LOC108981687, LOC108982134, LOC108982140, LOC108983610, LOC108984480, LOC108985483, LOC108991180, LOC108992035, LOC108994903, LOC108995283, LOC108996222, LOC108996279, LOC108996429, LOC108997225, LOC108998183, LOC108999147, LOC108999146, LOC108999452, LOC109000499, LOC109001256, LOC109001386, LOC109001861, LOC109005336, LOC109005345, LOC109005347, LOC109007772, LOC109008278, LOC109008903, LOC109009564, LOC109010420, LOC109012679, LOC109013635, LOC109014485, LOC109016082, LOC109016890, LOC109016842, LOC109016937, LOC109017182, LOC109018580, LOC109020165, LOC109020455, LOC109022301
Mixed, incl. miRNA-mediated gene silencing, and Mitochondrial electron transport, ubiquinol to cytochrome c: LOC108979603, LOC108982134, LOC108982140, LOC108983610, LOC108985483, LOC108991180, LOC108992035, LOC108994903, LOC108995283, LOC108996222, LOC108996279, LOC108996429, LOC108997225, LOC108998183, LOC108999147, LOC108999146, LOC108999452, LOC109001256, LOC109001861, LOC109008278, LOC109008903, LOC109009564, LOC109010420, LOC109013635, LOC109016937, LOC109017182, LOC109018580, LOC109020165, LOC109022301
Mixed, incl. Mitochondrial electron transport, ubiquinol to cytochrome c, and miRNA-mediated gene silencing: LOC108979603, LOC108982134, LOC108982140, LOC108983610, LOC108985483, LOC108991180, LOC108992035, LOC108994903, LOC108996222, LOC108996429, LOC108998183, LOC108999146, LOC108999452, LOC109001256, LOC109001861, LOC109008278, LOC109008903, LOC109009564, LOC109013635, LOC109016937, LOC109017182
Mixed, incl. BTB/POZ domain-containing protein, and Domain in the N-terminus of transcription elongation factor S-II (and elsewhere): LOC108979603, LOC108991180, LOC108992035, LOC108996222, LOC108998183, LOC109001256, LOC109008903, LOC109009564, LOC109013635, LOC109016937, LOC109017182
Mixed, incl. BTB/POZ domain-containing protein, and Domain in the N-terminus of transcription elongation factor S-II (and elsewhere): LOC108979603, LOC108991180, LOC108992035, LOC108996222, LOC109001256, LOC109008903
Mixed, incl. BTB/POZ domain-containing adapter for CUL3-mediated RhoA degradation protein 1/2/3, and miRNA-mediated gene silencing: LOC108982140, LOC108983610, LOC108994903, LOC108996429, LOC108999146, LOC109001861
Mixed, incl. Mitochondrial RNA 3-end processing, and tRNA 3-end processing: LOC108981566, LOC108981830, LOC108982386, LOC108984752, LOC108985175, LOC108985482, LOC108985761, LOC108989476, LOC108989490, LOC108989697, LOC108991539, LOC108992580, LOC108995610, LOC108997366, LOC108999433, LOC108999968, LOC109000238, LOC109000860, LOC109001212, LOC109002602, LOC109004109, LOC109005357, LOC109006136, LOC109007251, LOC109008610, LOC109008608, LOC109012656, LOC109012829, LOC109012998, LOC109014003, LOC109014131, LOC109020962
Mixed, incl. Meiosis-specific protein ASY3-like, and Subfamily of SANT domain: LOC108981687, LOC108984480, LOC109000499, LOC109001386, LOC109005336, LOC109005345, LOC109005347, LOC109007772, LOC109012679, LOC109014485, LOC109016890, LOC109016842, LOC109020455
